A KEGG organism pathway
Organism: Parapusillimonas sp. JC17 (Prokaryotes > Bacteria > Betaproteobacteria > Parapusillimonas)
Projected from a reference pathway through KEGG orthologs, so not all of it need apply to this organism.
Only part of this genome's gene assignments is listed here.

[Reactions]
  3-Oxopropanoate => Acetyl-CoA. 3-Oxopropanoate + CoA + NAD+ <=> Acetyl-CoA + CO2 + NADH + H+ (R00705, EC 1.2.1.18, 1.2.1.27). Catalysed by malonate-semialdehyde dehydrogenase (acetylating) / methylmalonate-semialdehyde dehydrogenase: ACSBPU_14435.
  3-Oxopropanoate => Acetyl-CoA. 3-Oxopropanoate + CoA + NADP+ <=> Acetyl-CoA + CO2 + NADPH + H+ (R00706, EC 1.2.1.18). Catalysed by malonate-semialdehyde dehydrogenase (acetylating) / methylmalonate-semialdehyde dehydrogenase: ACSBPU_14435.

The pathway described above: Inositol phosphate metabolism - Parapusillimonas sp. JC17
KEGG pathway pajc00562
Class: Metabolism > Carbohydrate metabolism
